Organism: Paenibacillus flagellatus. Proteins placed by automatic annotation (unreviewed entries).

Member: beta-ketoacyl-[acyl-carrier-protein] synthase III (EC 2.3.1.180); branched-chain beta-ketoacyl-[acyl-carrier-protein] synthase (EC 2.3.1.300). Genes: fabH (DLM86_22035, A0A2V5KDY0), fabH (DLM86_12150, A0A2V5KWZ3)
  malonyl-[ACP] + acetyl-CoA + H(+) = 3-oxobutanoyl-[ACP] + CO2 + CoA [RHEA:12080]
  2-methylpropanoyl-CoA + malonyl-[ACP] + H(+) = 4-methyl-3-oxopentanoyl-[ACP] + CO2 + CoA [RHEA:42268]
  3-methylbutanoyl-CoA + malonyl-[ACP] + H(+) = 5-methyl-3-oxohexanoyl-[ACP] + CO2 + CoA [RHEA:42272]
  (2S)-2-methylbutanoyl-CoA + malonyl-[ACP] + H(+) = (4S)-4-methyl-3-oxohexanoyl-[ACP] + CO2 + CoA [RHEA:42276]
Member: 3-oxoacyl-[acyl-carrier-protein] reductase (EC 1.1.1.100). Genes: DLM86_12140 (A0A2V5K8B4)
  a (3R)-hydroxyacyl-[ACP] + NADP(+) = a 3-oxoacyl-[ACP] + NADPH + H(+) [RHEA:17397]
Member: beta-ketoacyl-[acyl-carrier-protein] synthase I (EC 2.3.1.41); beta-ketoacyl-[acyl-carrier-protein] synthase II (EC 2.3.1.179). Genes: fabF (DLM86_23505, A0A2V5K2U2), fabF (DLM86_12130, A0A2V5K630)
  a fatty acyl-[ACP] + malonyl-[ACP] + H(+) = a 3-oxoacyl-[ACP] + holo-[ACP] + CO2 [RHEA:22836]
  (9Z)-hexadecenoyl-[ACP] + malonyl-[ACP] + H(+) = 3-oxo-(11Z)-octadecenoyl-[ACP] + holo-[ACP] + CO2 [RHEA:55040]
Other members. Genes: acpP (DLM86_12135, A0A2V5K8T9), accB (DLM86_10990, A0A2V5KYK5)

Pathway: fatty acid biosynthesis (lipid metabolism) in Paenibacillus flagellatus.
